Organism: Streptomyces tateyamensis. Proteins placed by automatic annotation (unreviewed entries).

Sub-pathway: 4-amino-2-methyl-5-diphosphomethylpyrimidine from 5-amino-1-(5-phospho-D-ribosyl)imidazole
Step 2 of 3: hydroxymethylpyrimidine kinase (EC 2.7.1.49); phosphooxymethylpyrimidine kinase (EC 2.7.4.7). Genes: thiD (C7C46_14720, A0A2V4NBZ4)
  4-amino-5-hydroxymethyl-2-methylpyrimidine + ATP = 4-amino-2-methyl-5-(phosphooxymethyl)pyrimidine + ADP + H(+) [RHEA:23096]
  4-amino-2-methyl-5-(phosphooxymethyl)pyrimidine + ATP = 4-amino-2-methyl-5-(diphosphooxymethyl)pyrimidine + ADP [RHEA:19893]

Sub-pathway: thiamine phosphate from 4-amino-2-methyl-5-diphosphomethylpyrimidine and 4-methyl-5-(2-phosphoethyl)-thiazole
Step 1 of 1: thiamine phosphate synthase (EC 2.5.1.3). Genes: thiE (C7C46_03295, A0A2V4NNF9)
  2-(2-carboxy-4-methylthiazol-5-yl)ethyl phosphate + 4-amino-2-methyl-5-(diphosphooxymethyl)pyrimidine + 2 H(+) = thiamine phosphate + CO2 + diphosphate [RHEA:47848]
  2-[(2R,5Z)-2-carboxy-4-methylthiazol-5(2H)-ylidene]ethyl phosphate + 4-amino-2-methyl-5-(diphosphooxymethyl)pyrimidine + 2 H(+) = thiamine phosphate + CO2 + diphosphate [RHEA:47844]
  4-methyl-5-(2-phosphooxyethyl)-thiazole + 4-amino-2-methyl-5-(diphosphooxymethyl)pyrimidine + H(+) = thiamine phosphate + diphosphate [RHEA:22328]

Sub-pathway: thiamine diphosphate from thiamine phosphate
Step 1 of 1: thiamine-phosphate kinase (EC 2.7.4.16). Genes: thiL (C7C46_14710, A0A2V4P7H4)
  thiamine phosphate + ATP = thiamine diphosphate + ADP [RHEA:15913]

Not placed at a step:
Member: glycine oxidase (EC 1.4.3.19). Genes: thiO (C7C46_03310, A0A2V4NZV7)
  glycine + O2 + H2O = glyoxylate + H2O2 + NH4(+) [RHEA:11532]
Member: phosphomethylpyrimidine synthase (EC 4.1.99.17). Genes: thiC (C7C46_32915, A0A2V4NHM4)
  5-amino-1-(5-phospho-beta-D-ribosyl)imidazole + S-adenosyl-L-methionine = 4-amino-2-methyl-5-(phosphooxymethyl)pyrimidine + CO + 5'-deoxyadenosine + formate + L-methionine + 3 H(+) [RHEA:24840]
Member: thiazole synthase (EC 2.8.1.10). Genes: thiG (C7C46_03320, A0A2V4PS16)
  [ThiS sulfur-carrier protein]-C-terminal-Gly-aminoethanethioate + 2-iminoacetate + 1-deoxy-D-xylulose 5-phosphate = [ThiS sulfur-carrier protein]-C-terminal Gly-Gly + 2-[(2R,5Z)-2-carboxy-4-methylthiazol-5(2H)-ylidene]ethyl phosphate + 2 H2O + H(+) [RHEA:26297]

Pathway: thiamine diphosphate biosynthesis (cofactor biosynthesis) in Streptomyces tateyamensis.
